Organism: Lentibacillus cibarius. Proteins placed by automatic annotation (unreviewed entries).

Sub-pathway: 2-amino-4-hydroxy-6-hydroxymethyl-7,8-dihydropteridine diphosphate from 7,8-dihydroneopterin triphosphate
Step 3 of 4: dihydroneopterin aldolase (EC 4.1.2.25). Genes: folB (FH966_05005, A0A549YH17)
  7,8-dihydroneopterin = 6-hydroxymethyl-7,8-dihydropterin + glycolaldehyde [RHEA:10540]
Step 4 of 4: 2-amino-4-hydroxy-6-hydroxymethyldihydropteridine diphosphokinase (EC 2.7.6.3). Genes: folK (FH966_05010, A0A549YH04)
  6-hydroxymethyl-7,8-dihydropterin + ATP = (7,8-dihydropterin-6-yl)methyl diphosphate + AMP + H(+) [RHEA:11412]

Sub-pathway: 7,8-dihydrofolate from 2-amino-4-hydroxy-6-hydroxymethyl-7,8-dihydropteridine diphosphate and 4-aminobenzoate
Step 1 of 2: dihydropteroate synthase (EC 2.5.1.15). Genes: folP (FH966_05000, A0A549YGX4)
  (7,8-dihydropterin-6-yl)methyl diphosphate + 4-aminobenzoate = 7,8-dihydropteroate + diphosphate [RHEA:19949]

Sub-pathway: 5,6,7,8-tetrahydrofolate from 7,8-dihydrofolate
Step 1 of 1: dihydrofolate reductase (EC 1.5.1.3). Genes: FH966_12930 (A0A549YKX2)
  (6S)-5,6,7,8-tetrahydrofolate + NADP(+) = 7,8-dihydrofolate + NADPH + H(+) [RHEA:15009]

Pathway: tetrahydrofolate biosynthesis (cofactor biosynthesis) in Lentibacillus cibarius.
